A KEGG organism pathway
Organism: Ligilactobacillus saerimneri (Prokaryotes > Bacteria > Bacilli > Ligilactobacillus)
Derived from the reference map by orthology, which does not show that the pathway is active here.

Reaction sequence 1:
(1) Dimethylallyl diphosphate + Isopentenyl diphosphate => Geranyl diphosphate. Dimethylallyl diphosphate + Isopentenyl diphosphate <=> Diphosphate + Geranyl diphosphate (R01658, EC 2.5.1.1). Catalysed by geranylgeranyl diphosphate synthase, type II: GTO87_04105.
(2) Geranyl diphosphate + Isopentenyl diphosphate => trans,trans-Farnesyl diphosphate. Geranyl diphosphate + Isopentenyl diphosphate <=> Diphosphate + trans,trans-Farnesyl diphosphate (R02003, EC 2.5.1.10). Catalysed by geranylgeranyl diphosphate synthase, type II: GTO87_04105.
(3) trans,trans-Farnesyl diphosphate + Isopentenyl diphosphate => Geranylgeranyl diphosphate. trans,trans-Farnesyl diphosphate + Isopentenyl diphosphate <=> Diphosphate + Geranylgeranyl diphosphate (R02061, EC 2.5.1.29). Catalysed by geranylgeranyl diphosphate synthase, type II: GTO87_04105.

Reaction sequence 2 (genes listed for only part of it):
(1) Acetyl-CoA <=> Acetoacetyl-CoA. Reaction R00238. No gene is listed for this step.
(2) Acetoacetyl-CoA + Acetyl-CoA => (S)-3-Hydroxy-3-methylglutaryl-CoA. (S)-3-Hydroxy-3-methylglutaryl-CoA + CoA <=> Acetyl-CoA + H2O + Acetoacetyl-CoA (R01978, EC 2.3.3.10). Catalysed by hydroxymethylglutaryl-CoA synthase: GTO87_05065.
(3) (S)-3-Hydroxy-3-methylglutaryl-CoA => (R)-Mevalonate. Reaction R02082. No gene is listed for this step.
(4) (R)-Mevalonate => (R)-5-Phosphomevalonate. ATP + (R)-Mevalonate <=> ADP + (R)-5-Phosphomevalonate (R02245, EC 2.7.1.36). Catalysed by mevalonate kinase: mvk (GTO87_04460).
(5) (R)-5-Phosphomevalonate => (R)-5-Diphosphomevalonate. ATP + (R)-5-Phosphomevalonate <=> ADP + (R)-5-Diphosphomevalonate (R03245, EC 2.7.4.2). Catalysed by phosphomevalonate kinase: GTO87_04450.
(6) (R)-5-Diphosphomevalonate => Isopentenyl diphosphate. ATP + (R)-5-Diphosphomevalonate <=> ADP + Orthophosphate + Isopentenyl diphosphate + CO2 (R01121, EC 4.1.1.33). Catalysed by diphosphomevalonate decarboxylase: mvaD (GTO87_04455).
(7) Isopentenyl diphosphate <=> Dimethylallyl diphosphate (R01123, EC 5.3.3.2). Catalysed by isopentenyl-diphosphate Delta-isomerase: GTO87_04445.

Further reactions:
  (S)-3-Hydroxy-3-methylglutaryl-CoA <=> (R)-Mevalonate. (R)-Mevalonate + CoA + 2 NAD+ <=> (S)-3-Hydroxy-3-methylglutaryl-CoA + 2 NADH + 2 H+ (R02081, EC 1.1.1.88). Catalysed by hydroxymethylglutaryl-CoA reductase: GTO87_01085.
  D-Glyceraldehyde 3-phosphate + Pyruvate <=> 1-Deoxy-D-xylulose 5-phosphate. Pyruvate + D-Glyceraldehyde 3-phosphate <=> 1-Deoxy-D-xylulose 5-phosphate + CO2 (R05636, EC 2.2.1.7). Catalysed by 1-deoxy-D-xylulose-5-phosphate synthase: GTO87_08985.
  4-(Cytidine 5'-diphospho)-2-C-methyl-D-erythritol => 2-Phospho-4-(cytidine 5'-diphospho)-2-C-methyl-D-erythritol. 4-(Cytidine 5'-diphospho)-2-C-methyl-D-erythritol + ATP <=> 2-Phospho-4-(cytidine 5'-diphospho)-2-C-methyl-D-erythritol + ADP (R05634, EC 2.7.1.148). Catalysed by 4-diphosphocytidyl-2-C-methyl-D-erythritol kinase: GTO87_01200.
  trans,trans-Farnesyl diphosphate => di-trans,poly-cis-Undecaprenyl diphosphate. trans,trans-Farnesyl diphosphate + 8 Isopentenyl diphosphate <=> di-trans,poly-cis-Undecaprenyl diphosphate + 8 Diphosphate (R06447, EC 2.5.1.31). Catalysed by undecaprenyl diphosphate synthase: GTO87_03975.

This pathway is Terpenoid backbone biosynthesis - Ligilactobacillus saerimneri.
KEGG pathway lsw00900
Class: Metabolism > Metabolism of terpenoids and polyketides

Modules complete in this genome:
  C10-C20 isoprenoid biosynthesis, bacteria (M00364)
